# Photosynthesis > photophosphorylation > photosystem I > assembly and maintenance > assembly factor (HCF101)

Organism: Arabidopsis thaliana
Source: MapMan bin assignment (PLAZA 5.0)

Genes assigned to this bin (1):
- HCF101 (ATP binding protein)

Identifier: 1.1.4.3.1
Parent bin: Photosynthesis > photophosphorylation > photosystem I > assembly and maintenance
